A KEGG organism pathway
Organism: Lactobacillus amylovorus 30SC (Prokaryotes > Bacteria > Bacilli > Lactobacillus)
Projected from a reference pathway through KEGG orthologs, so not all of it need apply to this organism.

Reaction sequence 1:
1) D-Galactose <=> alpha-D-Galactose (R10619, EC 5.1.3.3). Catalysed by aldose 1-epimerase: LAC30SC_08055.
2) alpha-D-Galactose => alpha-D-Galactose 1-phosphate. ATP + alpha-D-Galactose <=> ADP + alpha-D-Galactose 1-phosphate (R01092, EC 2.7.1.6). Catalysed by galactokinase: LAC30SC_08065.
3) alpha-D-Galactose 1-phosphate + UDP-glucose <=> UDP-alpha-D-galactose + D-Glucose 1-phosphate. UDP-glucose + alpha-D-Galactose 1-phosphate <=> D-Glucose 1-phosphate + UDP-alpha-D-galactose (R00955, EC 2.7.7.12). Catalysed by UDPglucose--hexose-1-phosphate uridylyltransferase: LAC30SC_08060.
4) UDP-alpha-D-galactose <=> UDP-glucose. UDP-glucose <=> UDP-alpha-D-galactose (R00291, EC 5.1.3.2). Catalysed by UDP-glucose 4-epimerase: LAC30SC_08115.

Further reactions:
* UDP-alpha-D-galactose <=> UDP-alpha-D-galactofuranose (R00505, EC 5.4.99.9). Catalysed by UDP-galactopyranose mutase: LAC30SC_09340.
* D-Galactonate => 2-Dehydro-3-deoxy-D-galactonate. D-Galactonate <=> 2-Dehydro-3-deoxy-D-galactonate + H2O (R03033, EC 4.2.1.6). Catalysed by galactonate dehydratase: LAC30SC_10585.
* D-Tagatose 6-phosphate <=> D-Tagatose 1,6-bisphosphate. D-Tagatose 6-phosphate + ATP <=> D-Tagatose 1,6-bisphosphate + ADP (R03236, EC 2.7.1.11). Catalysed by 6-phosphofructokinase 1: LAC30SC_04805.
* D-Tagatose 6-phosphate <=> D-Tagatose 1,6-bisphosphate. CTP + D-Tagatose 6-phosphate <=> CDP + D-Tagatose 1,6-bisphosphate (R03237, EC 2.7.1.11). Catalysed by 6-phosphofructokinase 1: LAC30SC_04805.
* D-Tagatose 6-phosphate <=> D-Tagatose 1,6-bisphosphate. UTP + D-Tagatose 6-phosphate <=> UDP + D-Tagatose 1,6-bisphosphate (R03238, EC 2.7.1.11). Catalysed by 6-phosphofructokinase 1: LAC30SC_04805.
* D-Tagatose 6-phosphate <=> D-Tagatose 1,6-bisphosphate. ITP + D-Tagatose 6-phosphate <=> IDP + D-Tagatose 1,6-bisphosphate (R03239, EC 2.7.1.11). Catalysed by 6-phosphofructokinase 1: LAC30SC_04805.
* Galactitol => Galactitol 1-phosphate. Galactitol + Protein N(pi)-phospho-L-histidine <=> Galactitol 1-phosphate + Protein histidine (R05570, EC 2.7.1.200). Catalysed by galactitol PTS system EIIA component: LAC30SC_10600; galactitol PTS system EIIB component: LAC30SC_10595; galactitol PTS system EIIC component: LAC30SC_10590.
* Lactose => alpha-D-Glucose + D-Galactose. Lactose + H2O <=> alpha-D-Glucose + D-Galactose (R01678, EC 3.2.1.23). Catalysed by beta-galactosidase: LAC30SC_08105, LAC30SC_08110.
* Galactan => D-Galactose. Galactan + H2O <=> D-Galactose + Galactan (R01105, EC 3.2.1.23). Catalysed by beta-galactosidase: LAC30SC_08105, LAC30SC_08110; beta-galactosidase: LAC30SC_08090.
* alpha-D-Galactosyl-(1->3)-1D-myo-inositol <=> D-Galactose + myo-Inositol. alpha-D-Galactosyl-(1->3)-1D-myo-inositol + H2O <=> myo-Inositol + D-Galactose (R01194, EC 3.2.1.22). Catalysed by alpha-galactosidase: LAC30SC_08025.
* Raffinose => Sucrose. Raffinose + H2O <=> D-Galactose + Sucrose (R01103, EC 3.2.1.22). Catalysed by alpha-galactosidase: LAC30SC_08025.
* Sucrose => D-Glucose + D-Fructose. Sucrose + H2O <=> D-Fructose + D-Glucose (R00801, EC 3.2.1.20, 3.2.1.26). Catalysed by alpha-glucosidase: LAC30SC_09870, LAC30SC_10180; beta-fructofuranosidase: LAC30SC_01985, LAC30SC_09185, LAC30SC_09190.
* Raffinose => Melibiose. Raffinose + H2O <=> Melibiose + D-Fructose (R02410, EC 3.2.1.26). Catalysed by beta-fructofuranosidase: LAC30SC_01985, LAC30SC_09185, LAC30SC_09190.
* Melibiose => D-Galactose + D-Glucose. Melibiose + H2O <=> D-Galactose + D-Glucose (R01101, EC 3.2.1.22). Catalysed by alpha-galactosidase: LAC30SC_08025.
* Stachyose => D-Galactose + Raffinose. Stachyose + H2O <=> Raffinose + D-Galactose (R03634, EC 3.2.1.22). Catalysed by alpha-galactosidase: LAC30SC_08025.
* Stachyose => D-Gal alpha 1->6D-Gal alpha 1->6D-Glucose. Stachyose + H2O <=> D-Gal alpha 1->6D-Gal alpha 1->6D-Glucose + D-Fructose (R03635, EC 3.2.1.26). Catalysed by beta-fructofuranosidase: LAC30SC_01985, LAC30SC_09185, LAC30SC_09190.
* D-Gal alpha 1->6D-Gal alpha 1->6D-Glucose => Melibiose + D-Galactose. D-Gal alpha 1->6D-Gal alpha 1->6D-Glucose + H2O <=> D-Galactose + Melibiose (R05549, EC 3.2.1.22). Catalysed by alpha-galactosidase: LAC30SC_08025.
* D-Glucose 1-phosphate <=> UDP-glucose. UTP + D-Glucose 1-phosphate <=> Diphosphate + UDP-glucose (R00289, EC 2.7.7.9). Catalysed by UTP--glucose-1-phosphate uridylyltransferase: LAC30SC_03135, LAC30SC_09285.
* D-Glucose 1-phosphate <=> alpha-D-Glucose 6-phosphate (R00959, EC 5.4.2.2). Catalysed by phosphoglucomutase: LAC30SC_03430.
* 3-beta-D-Galactosyl-sn-glycerol <=> Glycerol + D-Galactose. 3-beta-D-Galactosyl-sn-glycerol + H2O <=> D-Galactose + Glycerol (R01104, EC 3.2.1.22). Catalysed by alpha-galactosidase: LAC30SC_08025.
* Epimelibiose <=> D-Mannose + D-Galactose. Epimelibiose + H2O <=> D-Mannose + D-Galactose (R01329, EC 3.2.1.22). Catalysed by alpha-galactosidase: LAC30SC_08025.
* Melibiitol <=> D-Sorbitol + D-Galactose. Melibiitol + H2O <=> D-Sorbitol + D-Galactose (R02926, EC 3.2.1.22). Catalysed by alpha-galactosidase: LAC30SC_08025.

The pathway described above: Galactose metabolism - Lactobacillus amylovorus 30SC
KEGG pathway lai00052
Class: Metabolism > Carbohydrate metabolism

Modules complete in this genome:
* Galactose degradation, Leloir pathway, galactose => alpha-D-glucose-1P (M00632)
* UDP-Gal biosynthesis, Gal => UDP-Gal (M00554)
* UDP-Galf biosynthesis, UDP-Glc => UDP-Galf (M01004)
